Organism: Facklamia hominis CCUG 36813. Proteins placed by automatic annotation (unreviewed entries).

Sub-pathway: S-adenosyl-L-methionine from L-methionine
Step 1 of 1: methionine adenosyltransferase (EC 2.5.1.6). Genes: metK (HMPREF9706_00003, K1LH69)
  L-methionine + ATP + H2O = S-adenosyl-L-methionine + phosphate + diphosphate [RHEA:21080]

Pathway: S-adenosyl-L-methionine biosynthesis (amino-acid biosynthesis) in Facklamia hominis CCUG 36813.
